Organism: Planctomyces SH-PL14, genome GCF_001610835.1 (Planctomycetota); 6 of 8 orthologous groups of one pathway present.

- PlsC, 1-acyl-sn-glycerol-3-phosphate acyltransferase (COG0204; EC 2.3.1.51): VT03_RS06420 (WP_075092229.1, 281 aa), VT03_RS07125 (WP_075092357.1, 1170 aa), VT03_RS07325 (WP_075092393.1, 203 aa), VT03_RS14550 (WP_075093643.1, 190 aa), VT03_RS25770 (WP_082846541.1, 270 aa), VT03_RS31975 (WP_075096760.1, 280 aa)
- Cls, Phosphatidylserine/phosphatidylglycerophosphate/cardiolipin synthase (COG1502; EC 2.7.8.8): VT03_RS12030 (WP_075093205.1, 485 aa), VT03_RS18335 (WP_075094322.1, 478 aa)
- Psd, Phosphatidylserine decarboxylase (COG0688; EC 4.1.1.65): VT03_RS09345 (WP_082846078.1, 320 aa)
- PgsA, Phosphatidylglycerophosphate synthase (COG0558; EC 2.7.8.5): VT03_RS07330 (WP_197489234.1, 249 aa), VT03_RS25640 (WP_082846537.1, 224 aa)
- PgpA, Phosphatidylglycerophosphatase A (COG1267; EC 3.1.3.27): VT03_RS34160 (WP_075092972.1, 159 aa)
- PgpB, Membrane-associated phospholipid phosphatase (COG0671; EC 3.1.3.27): VT03_RS04250 (WP_156514280.1, 268 aa)
Not found in this genome: PlsB (COG2937), CdsA (COG0575)

Pathway or system: Phospholipid biosynthesis.
